One subsystem of EMBL GEMs Chitinimonas taiwanensis DSM 18899, a genome-scale metabolic model of Chitinimonas taiwanensis DSM 18899: 7 reactions and 8 genes.
The model file names no subsystems; reactions are grouped by the subsystem or pathway that their identifiers have in BiGG, VMH, KEGG or MetaCyc, so a group may be only a fragment of its pathway.

1. Phosphoglycerate dehydrogenase, EC 1.1.1.95
   3-Phospho-D-glycerate + NAD+ => 3-Phosphohydroxypyruvate + H+ + NADH  (cytosol)

2. Phosphoserine transaminase, EC 2.6.1.52
   3-Phosphohydroxypyruvate + L-Glutamate => 2-Oxoglutarate + O-Phospho-L-serine  (cytosol)
   Genes: WP_072429610.1

3. Phosphoserine phosphatase (L-serine), EC 3.1.3.3
   H2O + O-Phospho-L-serine => Phosphate + L-Serine  (cytosol)
   Genes: WP_072427972.1 or WP_072429884.1

4. Glycine hydroxymethyltransferase, reversible, EC 2.1.2.1
   L-Serine + 5,6,7,8-Tetrahydrofolate <=> Glycine + H2O + 5,10-Methylenetetrahydrofolate  (cytosol)
   Genes: WP_072428141.1

5. Glycine C-acetyltransferase, EC 2.3.1.37
   Acetyl-CoA + Glycine <=> L-2-Amino-3-oxobutanoate + CoA  (cytosol)
   Genes: WP_072427146.1

6. L-serine deaminase, EC 4.3.1.19
   L-Serine => Ammonium + Pyruvate  (cytosol)
   Genes: WP_072428722.1 or WP_072429889.1

7. L-threonine dehydrogenase, EC 1.1.1.103
   NAD+ + L-Threonine => L-2-Amino-3-oxobutanoate + H+ + NADH  (cytosol)
   Genes: WP_072427145.1

Genes: WP_072428141.1, WP_072427146.1, WP_072429610.1, WP_072427972.1, WP_072429884.1, WP_072428722.1, WP_072429889.1, WP_072427145.1

Subsystem: Glycine and Serine Metabolism